# Nicotinate and nicotinamide metabolism - Campylobacter molothri
KEGG pathway cmol00760
Organism: Campylobacter molothri (Prokaryotes > Bacteria > Campylobacterota > Campylobacter)
The steps and any description are KEGG's general ones. This genome's genes are matched to them by orthology.
Only part of this genome's gene assignments is listed here.
Class: Metabolism > Metabolism of cofactors and vitamins

Reactions
* Nicotinate D-ribonucleotide <=> Deamino-NAD+. ATP + Nicotinate D-ribonucleotide <=> Diphosphate + Deamino-NAD+ (R03005, EC 2.7.7.18). Catalysed by nicotinate-nucleotide adenylyltransferase: nadD (CMOL_1088).
* Deamino-NAD+ => NAD+. ATP + Deamino-NAD+ + Ammonia <=> AMP + Diphosphate + NAD+ (R00189, EC 6.3.1.5). Catalysed by NAD+ synthase: nadE (CMOL_0607).
* Nicotinate D-ribonucleotide <=> Nicotinate. Nicotinate D-ribonucleotide + Diphosphate + ADP + Orthophosphate <=> Nicotinate + 5-Phospho-alpha-D-ribose 1-diphosphate + ATP + H2O + H+ (R01724, EC 6.3.4.21). Catalysed by nicotinate phosphoribosyltransferase: pncBI (CMOL_1446).
* Nicotinate D-ribonucleotide => Nicotinate D-ribonucleoside. Nicotinate D-ribonucleotide + H2O <=> Nicotinate D-ribonucleoside + Orthophosphate (R03346, EC 3.1.3.5). Catalysed by 5'/3'-nucleotidase: umpG (CMOL_0074).
* Nicotinamide D-ribonucleotide <=> NAD+. ATP + Nicotinamide D-ribonucleotide <=> Diphosphate + NAD+ (R00137, EC 2.7.7.18). Catalysed by nicotinate-nucleotide adenylyltransferase: nadD.
* NAD+ => NADP+. ATP + NAD+ <=> ADP + NADP+ (R00104, EC 2.7.1.23). Catalysed by NAD+ kinase: ppnK (CMOL_0401).
* NAD+ => Nicotinamide. NAD+ + Histone N6-acetyl-L-lysine + H2O <=> Nicotinamide + Histone-L-lysine + O-Acetyl-ADP-ribose + H+ (R10633, EC 2.3.1.286). Catalysed by NAD-dependent protein deacetylase/lipoamidase: npdA (CMOL_0758).
* NAD+ => Nicotinamide. NAD+ + Protein N6-acetyl-L-lysine + H2O <=> Nicotinamide + Protein lysine + O-Acetyl-ADP-ribose + H+ (R10634, EC 2.3.1.286). Catalysed by NAD-dependent protein deacetylase/lipoamidase: npdA.
* Nicotinamide D-ribonucleotide => Nicotinate D-ribonucleotide. Nicotinamide D-ribonucleotide + H2O <=> Nicotinate D-ribonucleotide + Ammonia (R02322, EC 3.5.1.42). Catalysed by nicotinamide-nucleotide amidase: pncC (CMOL_0767).
* Nicotinamide D-ribonucleotide => Nicotinamide-beta-riboside. Nicotinamide D-ribonucleotide + H2O <=> Nicotinamide-beta-riboside + Orthophosphate (R02323, EC 3.1.3.5). Catalysed by 5'/3'-nucleotidase: umpG.
